CDP-diacylglycerol biosynthesis in Loxia leucoptera

Class: Phospholipid metabolism. Proteins placed by automatic annotation (unreviewed entries).

Sub-pathway: CDP-diacylglycerol from sn-glycerol 3-phosphate
Step 3 of 3: phosphatidate cytidylyltransferase (EC 2.7.7.41). Genes: Cds1 (LOXLEU_R02855, A0A7K9GCX8)
  a 1,2-diacyl-sn-glycero-3-phosphate + CTP + H(+) = a CDP-1,2-diacyl-sn-glycerol + diphosphate [RHEA:16229]
  1-octadecanoyl-2-(5Z,8Z,11Z,14Z-eicosatetraenoyl)-sn-glycero-3-phosphate + CTP + H(+) = 1-octadecanoyl-2-(5Z,8Z,11Z,14Z-eicosatetraenoyl)-sn-glycero-3-cytidine-5'-diphosphate + diphosphate [RHEA:45648]
  1-octadecanoyl-2-(4Z,7Z,10Z,13Z,16Z,19Z-docosahexaenoyl)-sn-glycero-3-phosphate + CTP + H(+) = 1-octadecanoyl-2-(4Z,7Z,10Z,13Z,16Z,19Z-docosahexaenoyl)-sn-glycero-3-cytidine-5'-diphosphate + diphosphate [RHEA:45668]
  1,2-di-(9Z-octadecenoyl)-sn-glycero-3-phosphate + CTP + H(+) = 1,2-di-(9Z-octadecenoyl)-sn-glycero-3-cytidine-5'-diphosphate + diphosphate [RHEA:45676]
  1-hexadecanoyl-2-(5Z,8Z,11Z,14Z-eicosatetraenoyl)-sn-glycero-3-phosphate + CTP + H(+) = 1-hexadecanoyl-2-(5Z,8Z,11Z,14Z-eicosatetraenoyl)-sn-glycero-3-cytidine-5'-diphosphate + diphosphate [RHEA:45652]
  1,2-di-(5Z,8Z,11Z,14Z)-eicosatetraenoyl-sn-glycero-3-phosphate + CTP + H(+) = 1,2-di-(5Z,8Z,11Z,14Z-eicosatetraenoyl)-sn-glycero-3-cytidine-5'-diphosphate + diphosphate [RHEA:45656]
  1-octadecanoyl-2-(9Z,12Z-octadecadienoyl)-sn-glycero-3-phosphate + CTP + H(+) = 1-octadecanoyl-2-(9Z,12Z-octadecadienoyl)-sn-glycero-3-cytidine-5'-diphosphate + diphosphate [RHEA:45660]
  1,2-di-(9Z,12Z-octadecadienoyl)-sn-glycero-3-phosphate + CTP + H(+) = 1,2-di-(9Z,12Z-octadecadienoyl)-sn-glycero-3-cytidine-5'-diphosphate + diphosphate [RHEA:45672]
  1-octadecanoyl-2-(9Z-octadecenoyl)-sn-glycero-3-phosphate + CTP + H(+) = 1-octadecanoyl-2-(9Z-octadecenoyl)-sn-glycero-3-cytidine-5'-diphosphate + diphosphate [RHEA:45664]
Step 3 of 3: phosphatidate cytidylyltransferase (EC 2.7.7.41). Genes: Cds2 (LOXLEU_R10256, A0A7K9GSW8)
  a 1,2-diacyl-sn-glycero-3-phosphate + CTP + H(+) = a CDP-1,2-diacyl-sn-glycerol + diphosphate [RHEA:16229]
  1-hexadecanoyl-2-(5Z,8Z,11Z,14Z-eicosatetraenoyl)-sn-glycero-3-phosphate + CTP + H(+) = 1-hexadecanoyl-2-(5Z,8Z,11Z,14Z-eicosatetraenoyl)-sn-glycero-3-cytidine-5'-diphosphate + diphosphate [RHEA:45652]
  1-octadecanoyl-2-(4Z,7Z,10Z,13Z,16Z,19Z-docosahexaenoyl)-sn-glycero-3-phosphate + CTP + H(+) = 1-octadecanoyl-2-(4Z,7Z,10Z,13Z,16Z,19Z-docosahexaenoyl)-sn-glycero-3-cytidine-5'-diphosphate + diphosphate [RHEA:45668]
  1,2-di-(9Z-octadecenoyl)-sn-glycero-3-phosphate + CTP + H(+) = 1,2-di-(9Z-octadecenoyl)-sn-glycero-3-cytidine-5'-diphosphate + diphosphate [RHEA:45676]
  1-octadecanoyl-2-(9Z,12Z-octadecadienoyl)-sn-glycero-3-phosphate + CTP + H(+) = 1-octadecanoyl-2-(9Z,12Z-octadecadienoyl)-sn-glycero-3-cytidine-5'-diphosphate + diphosphate [RHEA:45660]
  1-octadecanoyl-2-(9Z-octadecenoyl)-sn-glycero-3-phosphate + CTP + H(+) = 1-octadecanoyl-2-(9Z-octadecenoyl)-sn-glycero-3-cytidine-5'-diphosphate + diphosphate [RHEA:45664]
  1-octadecanoyl-2-(5Z,8Z,11Z,14Z-eicosatetraenoyl)-sn-glycero-3-phosphate + CTP + H(+) = 1-octadecanoyl-2-(5Z,8Z,11Z,14Z-eicosatetraenoyl)-sn-glycero-3-cytidine-5'-diphosphate + diphosphate [RHEA:45648]
  1,2-di-(5Z,8Z,11Z,14Z)-eicosatetraenoyl-sn-glycero-3-phosphate + CTP + H(+) = 1,2-di-(5Z,8Z,11Z,14Z-eicosatetraenoyl)-sn-glycero-3-cytidine-5'-diphosphate + diphosphate [RHEA:45656]
  1,2-di-(9Z,12Z-octadecadienoyl)-sn-glycero-3-phosphate + CTP + H(+) = 1,2-di-(9Z,12Z-octadecadienoyl)-sn-glycero-3-cytidine-5'-diphosphate + diphosphate [RHEA:45672]

Not placed at a step:
Other members. Genes: Tamm41 (LOXLEU_R06012, A0A7K9G479)
